A KEGG organism pathway
Organism: Pituophis catenifer annectens (San Diego gophersnake) (Eukaryotes > Animals > Reptiles > Squamata)
The steps and any description are KEGG's general ones. This genome's genes are matched to them by orthology.

## Reaction sequence 1
Step 1: Acetyl-[acyl-carrier protein] + Malonyl-[acyl-carrier protein] => Acetoacetyl-[acp]. Acetyl-[acyl-carrier protein] + Malonyl-[acyl-carrier protein] <=> Acetoacetyl-[acp] + CO2 + Acyl-carrier protein (R04355, EC 2.3.1.85). Catalysed by fatty acid synthase, animal type: FASN (139312661).
Step 2: Acetoacetyl-[acp] <=> (3R)-3-Hydroxybutanoyl-[acyl-carrier protein]. (3R)-3-Hydroxybutanoyl-[acyl-carrier protein] + NADP+ <=> Acetoacetyl-[acp] + NADPH + H+ (R04533, EC 2.3.1.85, 1.1.1.-). Catalysed by fatty acid synthase, animal type: FASN; carbonyl reductase 4 / 3-oxoacyl-[acyl-carrier protein] reductase beta subunit: CBR4 (139320383).
Step 3: (3R)-3-Hydroxybutanoyl-[acyl-carrier protein] <=> But-2-enoyl-[acyl-carrier protein]. (3R)-3-Hydroxybutanoyl-[acyl-carrier protein] <=> But-2-enoyl-[acyl-carrier protein] + H2O (R04428, EC 2.3.1.85, 4.2.1.-). Catalysed by fatty acid synthase, animal type: FASN; 3-hydroxyacyl-thioester dehydratase, animal type: HTD2 (139312217).
Step 4: But-2-enoyl-[acyl-carrier protein] <=> Butyryl-[acp]. Butyryl-[acp] + NADP+ <=> But-2-enoyl-[acyl-carrier protein] + NADPH + H+ (R04430, EC 2.3.1.85, 1.3.1.-). Catalysed by fatty acid synthase, animal type: FASN; mitochondrial enoyl-[acyl-carrier protein] reductase / trans-2-enoyl-CoA reductase: MECR (139320842).
Step 5: Butyryl-[acp] + Malonyl-[acyl-carrier protein] => 3-Oxohexanoyl-[acp]. Butyryl-[acp] + Malonyl-[acyl-carrier protein] <=> 3-Oxohexanoyl-[acp] + CO2 + Acyl-carrier protein (R04952, EC 2.3.1.85). Catalysed by fatty acid synthase, animal type: FASN.
Step 6: 3-Oxohexanoyl-[acp] <=> (3R)-3-Hydroxyhexanoyl-[acyl-carrier protein]. (3R)-3-Hydroxyhexanoyl-[acyl-carrier protein] + NADP+ <=> 3-Oxohexanoyl-[acp] + NADPH + H+ (R04953, EC 2.3.1.85, 1.1.1.-). Catalysed by fatty acid synthase, animal type: FASN; carbonyl reductase 4 / 3-oxoacyl-[acyl-carrier protein] reductase beta subunit: CBR4.
Step 7: (3R)-3-Hydroxyhexanoyl-[acyl-carrier protein] <=> trans-Hex-2-enoyl-[acp]. (3R)-3-Hydroxyhexanoyl-[acyl-carrier protein] <=> trans-Hex-2-enoyl-[acp] + H2O (R04954, EC 2.3.1.85, 4.2.1.-). Catalysed by fatty acid synthase, animal type: FASN; 3-hydroxyacyl-thioester dehydratase, animal type: HTD2.
Step 8: trans-Hex-2-enoyl-[acp] <=> Hexanoyl-[acp]. Hexanoyl-[acp] + NADP+ <=> trans-Hex-2-enoyl-[acp] + NADPH + H+ (R04956, EC 2.3.1.85, 1.3.1.-). Catalysed by fatty acid synthase, animal type: FASN; mitochondrial enoyl-[acyl-carrier protein] reductase / trans-2-enoyl-CoA reductase: MECR.
Step 9: Hexanoyl-[acp] + Malonyl-[acyl-carrier protein] => 3-Oxooctanoyl-[acp]. Hexanoyl-[acp] + Malonyl-[acyl-carrier protein] <=> 3-Oxooctanoyl-[acp] + CO2 + Acyl-carrier protein (R04957, EC 2.3.1.85). Catalysed by fatty acid synthase, animal type: FASN.
Step 10: 3-Oxooctanoyl-[acp] <=> (3R)-3-Hydroxyoctanoyl-[acyl-carrier protein]. (3R)-3-Hydroxyoctanoyl-[acyl-carrier protein] + NADP+ <=> 3-Oxooctanoyl-[acp] + NADPH + H+ (R04536, EC 2.3.1.85, 1.1.1.-). Catalysed by fatty acid synthase, animal type: FASN; carbonyl reductase 4 / 3-oxoacyl-[acyl-carrier protein] reductase beta subunit: CBR4.
Step 11: (3R)-3-Hydroxyoctanoyl-[acyl-carrier protein] <=> trans-Oct-2-enoyl-[acp]. (3R)-3-Hydroxyoctanoyl-[acyl-carrier protein] <=> trans-Oct-2-enoyl-[acp] + H2O (R04537, EC 2.3.1.85, 4.2.1.-). Catalysed by fatty acid synthase, animal type: FASN; 3-hydroxyacyl-thioester dehydratase, animal type: HTD2.
Step 12: trans-Oct-2-enoyl-[acp] <=> Octanoyl-[acp]. Octanoyl-[acp] + NADP+ <=> trans-Oct-2-enoyl-[acp] + NADPH + H+ (R04959, EC 2.3.1.85, 1.3.1.-). Catalysed by fatty acid synthase, animal type: FASN; mitochondrial enoyl-[acyl-carrier protein] reductase / trans-2-enoyl-CoA reductase: MECR.
Step 13: Octanoyl-[acp] + Malonyl-[acyl-carrier protein] => 3-Oxodecanoyl-[acp]. Octanoyl-[acp] + Malonyl-[acyl-carrier protein] <=> 3-Oxodecanoyl-[acp] + CO2 + Acyl-carrier protein (R04960, EC 2.3.1.85). Catalysed by fatty acid synthase, animal type: FASN.
Step 14: 3-Oxodecanoyl-[acp] <=> (3R)-3-Hydroxydecanoyl-[acyl-carrier protein]. (3R)-3-Hydroxydecanoyl-[acyl-carrier protein] + NADP+ <=> 3-Oxodecanoyl-[acp] + NADPH (R04534, EC 2.3.1.85, 1.1.1.-). Catalysed by fatty acid synthase, animal type: FASN; carbonyl reductase 4 / 3-oxoacyl-[acyl-carrier protein] reductase beta subunit: CBR4.
Step 15: (3R)-3-Hydroxydecanoyl-[acyl-carrier protein] <=> trans-Dec-2-enoyl-[acp]. (3R)-3-Hydroxydecanoyl-[acyl-carrier protein] <=> trans-Dec-2-enoyl-[acp] + H2O (R04535, EC 2.3.1.85, 4.2.1.-). Catalysed by fatty acid synthase, animal type: FASN; 3-hydroxyacyl-thioester dehydratase, animal type: HTD2.
Step 16: trans-Dec-2-enoyl-[acp] <=> Decanoyl-[acp]. Decanoyl-[acp] + NADP+ <=> trans-Dec-2-enoyl-[acp] + NADPH + H+ (R04962, EC 2.3.1.85, 1.3.1.-). Catalysed by fatty acid synthase, animal type: FASN; mitochondrial enoyl-[acyl-carrier protein] reductase / trans-2-enoyl-CoA reductase: MECR.
Step 17: Decanoyl-[acp] + Malonyl-[acyl-carrier protein] => 3-Oxododecanoyl-[acp]. Decanoyl-[acp] + Malonyl-[acyl-carrier protein] <=> 3-Oxododecanoyl-[acp] + CO2 + Acyl-carrier protein (R04963, EC 2.3.1.85). Catalysed by fatty acid synthase, animal type: FASN.
Step 18: 3-Oxododecanoyl-[acp] <=> (3R)-3-Hydroxydodecanoyl-[acyl-carrier protein]. (3R)-3-Hydroxydodecanoyl-[acyl-carrier protein] + NADP+ <=> 3-Oxododecanoyl-[acp] + NADPH + H+ (R04964, EC 2.3.1.85, 1.1.1.-). Catalysed by fatty acid synthase, animal type: FASN; carbonyl reductase 4 / 3-oxoacyl-[acyl-carrier protein] reductase beta subunit: CBR4.
Step 19: (3R)-3-Hydroxydodecanoyl-[acyl-carrier protein] <=> trans-Dodec-2-enoyl-[acp]. (3R)-3-Hydroxydodecanoyl-[acyl-carrier protein] <=> trans-Dodec-2-enoyl-[acp] + H2O (R04965, EC 2.3.1.85, 4.2.1.-). Catalysed by fatty acid synthase, animal type: FASN; 3-hydroxyacyl-thioester dehydratase, animal type: HTD2.
Step 20: trans-Dodec-2-enoyl-[acp] <=> Dodecanoyl-[acyl-carrier protein]. Dodecanoyl-[acyl-carrier protein] + NADP+ <=> trans-Dodec-2-enoyl-[acp] + NADPH + H+ (R04725, EC 2.3.1.85, 1.3.1.-). Catalysed by fatty acid synthase, animal type: FASN; mitochondrial enoyl-[acyl-carrier protein] reductase / trans-2-enoyl-CoA reductase: MECR.
Step 21: Dodecanoyl-[acyl-carrier protein] + Malonyl-[acyl-carrier protein] => 3-Oxotetradecanoyl-[acp]. Dodecanoyl-[acyl-carrier protein] + Malonyl-[acyl-carrier protein] <=> 3-Oxotetradecanoyl-[acp] + CO2 + Acyl-carrier protein (R04726, EC 2.3.1.85). Catalysed by fatty acid synthase, animal type: FASN.
Step 22: 3-Oxotetradecanoyl-[acp] <=> (3R)-3-Hydroxytetradecanoyl-[acyl-carrier protein]. (3R)-3-Hydroxytetradecanoyl-[acyl-carrier protein] + NADP+ <=> 3-Oxotetradecanoyl-[acp] + NADPH + H+ (R04566, EC 2.3.1.85, 1.1.1.-). Catalysed by fatty acid synthase, animal type: FASN; carbonyl reductase 4 / 3-oxoacyl-[acyl-carrier protein] reductase beta subunit: CBR4.
Step 23: (3R)-3-Hydroxytetradecanoyl-[acyl-carrier protein] <=> trans-Tetradec-2-enoyl-[acp]. (3R)-3-Hydroxytetradecanoyl-[acyl-carrier protein] <=> trans-Tetradec-2-enoyl-[acp] + H2O (R04568, EC 2.3.1.85, 4.2.1.-). Catalysed by fatty acid synthase, animal type: FASN; 3-hydroxyacyl-thioester dehydratase, animal type: HTD2.
Step 24: trans-Tetradec-2-enoyl-[acp] <=> Tetradecanoyl-[acp]. Tetradecanoyl-[acp] + NADP+ <=> trans-Tetradec-2-enoyl-[acp] + NADPH + H+ (R04967, EC 2.3.1.85, 1.3.1.-). Catalysed by fatty acid synthase, animal type: FASN; mitochondrial enoyl-[acyl-carrier protein] reductase / trans-2-enoyl-CoA reductase: MECR.
Step 25: Tetradecanoyl-[acp] + Malonyl-[acyl-carrier protein] => 3-Oxohexadecanoyl-[acp]. Tetradecanoyl-[acp] + Malonyl-[acyl-carrier protein] <=> 3-Oxohexadecanoyl-[acp] + CO2 + Acyl-carrier protein (R04968, EC 2.3.1.85). Catalysed by fatty acid synthase, animal type: FASN.
Step 26: 3-Oxohexadecanoyl-[acp] <=> (3R)-3-Hydroxypalmitoyl-[acyl-carrier protein]. (3R)-3-Hydroxypalmitoyl-[acyl-carrier protein] + NADP+ <=> 3-Oxohexadecanoyl-[acp] + NADPH + H+ (R04543, EC 2.3.1.85, 1.1.1.-). Catalysed by fatty acid synthase, animal type: FASN; carbonyl reductase 4 / 3-oxoacyl-[acyl-carrier protein] reductase beta subunit: CBR4.
Step 27: (3R)-3-Hydroxypalmitoyl-[acyl-carrier protein] <=> trans-Hexadec-2-enoyl-[acp]. (3R)-3-Hydroxypalmitoyl-[acyl-carrier protein] <=> trans-Hexadec-2-enoyl-[acp] + H2O (R04544, EC 2.3.1.85, 4.2.1.-). Catalysed by fatty acid synthase, animal type: FASN; 3-hydroxyacyl-thioester dehydratase, animal type: HTD2.
Step 28: trans-Hexadec-2-enoyl-[acp] <=> Hexadecanoyl-[acp]. Hexadecanoyl-[acp] + NADP+ <=> trans-Hexadec-2-enoyl-[acp] + NADPH + H+ (R04970, EC 2.3.1.85, 1.3.1.-). Catalysed by fatty acid synthase, animal type: FASN; mitochondrial enoyl-[acyl-carrier protein] reductase / trans-2-enoyl-CoA reductase: MECR.

## Reaction sequence 2
Step 1: Acetyl-CoA <=> Malonyl-CoA. ATP + Acetyl-CoA + HCO3- <=> ADP + Orthophosphate + Malonyl-CoA (R00742, EC 6.4.1.2). Catalysed by acetyl-CoA carboxylase / biotin carboxylase 2: ACACB (139322211); acetyl-CoA carboxylase / biotin carboxylase 1: ACACA (139308478).
Step 2: Malonyl-CoA => Malonyl-[acyl-carrier protein]. Malonyl-CoA + Acyl-carrier protein <=> CoA + Malonyl-[acyl-carrier protein] (R01626, EC 2.3.1.39, 2.3.1.85). Catalysed by [acyl-carrier-protein] S-malonyltransferase: MCAT (139319709); fatty acid synthase, animal type: FASN.
Step 3: From the substrate of step 1: Acetyl-CoA => Acetyl-[acyl-carrier protein]. Acetyl-CoA + Acyl-carrier protein <=> CoA + Acetyl-[acyl-carrier protein] (R01624, EC 2.3.1.85). Catalysed by fatty acid synthase, animal type: FASN.
Step 4: Acetyl-[acyl-carrier protein] + Malonyl-[acyl-carrier protein] => Acetoacetyl-[acp]. Reaction R04355 (FASN), as in step 1 of reaction sequence 1.

## Further reactions
  Hexadecanoic acid => Palmitoyl-CoA. ATP + Hexadecanoic acid + CoA <=> AMP + Palmitoyl-CoA + Diphosphate (R01280, EC 6.2.1.3). Catalysed by long-chain-fatty-acid---CoA ligase: ACSL6 (139309721), ACSL3 (139317984), ACSL5 (139318702), ACSL1 (139320648), ACSL4 (139322569); long-chain-fatty-acid---CoA ligase: ACSBG2 (139308406), ACSBG1 (139324110).
  3-Oxoacyl-[acyl-carrier protein] <=> (3R)-3-Hydroxyacyl-[acyl-carrier protein]. (3R)-3-Hydroxyacyl-[acyl-carrier protein] + NADP+ <=> 3-Oxoacyl-[acyl-carrier protein] + NADPH + H+ (R02767, EC 1.1.1.-). Catalysed by carbonyl reductase 4 / 3-oxoacyl-[acyl-carrier protein] reductase beta subunit: CBR4.
  (3R)-3-Hydroxyacyl-[acyl-carrier protein] <=> trans-2,3-Dehydroacyl-[acyl-carrier protein]. (3R)-3-Hydroxyacyl-[acyl-carrier protein] <=> trans-2,3-Dehydroacyl-[acyl-carrier protein] + H2O (R10208, EC 4.2.1.-). Catalysed by 3-hydroxyacyl-thioester dehydratase, animal type: HTD2.
  trans-2,3-Dehydroacyl-[acyl-carrier protein] <=> Acyl-[acyl-carrier protein]. Acyl-[acyl-carrier protein] + NADP+ <=> trans-2,3-Dehydroacyl-[acyl-carrier protein] + NADPH + H+ (R01404, EC 1.3.1.-). Catalysed by fatty acid synthase, animal type: FASN; mitochondrial enoyl-[acyl-carrier protein] reductase / trans-2-enoyl-CoA reductase: MECR.
  Tetradecanoyl-[acp] => Tetradecanoic acid. Tetradecanoyl-[acp] + H2O <=> Acyl-carrier protein + Tetradecanoic acid (R08159, EC 3.1.2.14). Catalysed by fatty acid synthase, animal type: FASN.
  Hexadecanoyl-[acp] => Hexadecanoic acid. Hexadecanoyl-[acp] + H2O <=> Acyl-carrier protein + Hexadecanoic acid (R01706, EC 2.3.1.85). Catalysed by fatty acid synthase, animal type: FASN.
  Malonyl-CoA + Acetyl-CoA => Long-chain fatty acid. Acetyl-CoA + n Malonyl-CoA + 2n NADPH + 2n H+ <=> Long-chain fatty acid + n CO2 + 2n NADP+ + (n+1) CoA + n H2O (R05188, EC 2.3.1.85). Catalysed by fatty acid synthase, animal type: FASN.
  Long-chain fatty acid => Long-chain acyl-CoA. ATP + Long-chain fatty acid + CoA <=> AMP + Diphosphate + Long-chain acyl-CoA (R00390, EC 6.2.1.3). Catalysed by long-chain-fatty-acid---CoA ligase: ACSL6, ACSL3, ACSL5, ACSL1, ACSL4; long-chain-fatty-acid---CoA ligase: ACSBG2, ACSBG1.

## Other genes on the map
  HSD17B8 (139311717): 17beta-estradiol 17-dehydrogenase / 3alpha(17beta)-hydroxysteroid dehydrogenase (NAD+) / 3-oxoacyl-[acyl-carrier protein] reductase alpha subunit [K13370; EC 1.1.1.62, 1.1.1.239]

This pathway is Fatty acid biosynthesis - Pituophis catenifer annectens (San Diego gophersnake).
KEGG pathway pcae00061
Class: Metabolism > Lipid metabolism

## Modules complete in this genome
  beta-Oxidation, acyl-CoA synthesis (M00086)
  Fatty acid biosynthesis, initiation (M00082)
  Fatty acid biosynthesis, elongation (M00083)
